# Protein modification > phosphorylation > CAMK protein kinase superfamily > SNF1-related protein kinase (SnRK3)

Organism: Musa acuminata
Source: MapMan bin assignment (PLAZA 5.0)

Genes assigned to this bin (42):
Ma01_g00940, Ma01_g17400, Ma02_g19290, Ma02_g20690, Ma03_g04560, Ma03_g09190, Ma03_g14540, Ma04_g08130, Ma04_g13390, Ma04_g15200, Ma04_g29510, Ma04_g38110, Ma05_g04240, Ma05_g10060, Ma05_g31970, Ma06_g10260, Ma06_g16020, Ma06_g26140, Ma06_g26990, Ma06_g28510, Ma07_g05310, Ma07_g13740, Ma07_g16300, Ma07_g17570, Ma07_g23010,
Ma07_g23630, Ma07_g26710, Ma07_g29120, Ma08_g01630, Ma08_g02810, Ma08_g10700, Ma08_g22070, Ma08_g27960, Ma09_g06210, Ma09_g12900, Ma10_g20790, Ma10_g21490, Ma10_g23930, Ma10_g23940, Ma11_g04530, Ma11_g18370, Ma11_g19310

Identifier: 18.4.5.3
Parent bin: Protein modification > phosphorylation > CAMK protein kinase superfamily
